Beta-alanine biosynthesis in Schistocephalus solidus

Class: Amino-acid biosynthesis. Proteins placed by automatic annotation (unreviewed entries).

Other members. Genes: SSLN_LOCUS17680 (A0A183TMI2), SSLN_LOCUS19678 (A0A183TT80)
